AGORA2 Eubacterium ramulus ERR1022349: Nucleotide salvage pathway
Organism: Eubacterium ramulus ERR1022349
4 reactions and 3 genes.

1. Adenine Phosphoribosyltransferase, EC 2.4.2.7, 2.4.2.8
   Adenine + 5-Phospho-alpha-D-ribose 1-diphosphate → AMP + Diphosphate  (cytosol)
   Genes: ERR1022349.contigs.RAST.CDS.434
   Rhea 16612; KEGG R00190; MetaNetX MNXR95482

2. Guanine Phosphoribosyltransferase, EC 2.4.2.22, 2.4.2.7, 2.4.2.8
   Guanine + 5-Phospho-alpha-D-ribose 1-diphosphate → GMP + Diphosphate  (cytosol)
   Genes: ERR1022349.contigs.RAST.CDS.857
   Rhea 25427; KEGG R01229; MetaNetX MNXR100409

3. Hypoxanthine Phosphoribosyltransferase (Hypoxanthine), EC 2.4.2.8
   Hypoxanthine + 5-Phospho-alpha-D-ribose 1-diphosphate → IMP + Diphosphate  (cytosol)
   Genes: ERR1022349.contigs.RAST.CDS.857
   Rhea 17976; KEGG R01132; MetaNetX MNXR100752

4. uracil phosphoribosyltransferase, EC 2.4.2.9
   5-Phospho-alpha-D-ribose 1-diphosphate + uracil → Diphosphate + UMP  (cytosol)
   Genes: unknown gene and ERR1022349.contigs.RAST.CDS.3020
   KEGG R00966; MetaNetX MNXR105142